PpGpp biosynthesis in Herbinix hemicellulosilytica

Class: Purine metabolism. Proteins placed by automatic annotation (unreviewed entries).

Sub-pathway: ppGpp from GTP
Step 1 of 2: GTP diphosphokinase (EC 2.7.6.5). Genes: relA (HHT355_1789, A0A0H5SHM8)
  GTP + ATP = guanosine 3'-diphosphate 5'-triphosphate + AMP [RHEA:22088]

Not placed at a step:
Other members. Genes: yjbM (HHT355_1052, A0A0H5SFM3), HHT355_2543 (A0A0H5SLR4)
